Organism: Acetobacter syzygii. Proteins placed by automatic annotation (unreviewed entries).

Sub-pathway: phosphatidylglycerol from CDP-diacylglycerol
Step 2 of 2: phosphatidylglycerophosphatase (EC 3.1.3.27). Genes: B9K05_03900 (A0A270BWB3)
  a 1,2-diacyl-sn-glycero-3-phospho-(1'-sn-glycero-3'-phosphate) + H2O = a 1,2-diacyl-sn-glycero-3-phospho-(1'-sn-glycerol) + phosphate [RHEA:33751]

Pathway: phosphatidylglycerol biosynthesis (phospholipid metabolism) in Acetobacter syzygii.
